Erythritol degradation in Devosia limi DSM 17137

Class: Carbohydrate metabolism. Proteins placed by automatic annotation (unreviewed entries).

Member: L-erythrulose-1-phosphate isomerase (EC 5.3.1.33). Genes: tpiA (VW29_14625, A0A0F5LMM7)
  L-erythrulose 1-phosphate = D-erythrulose 4-phosphate [RHEA:49588]
